# Methane metabolism - Vreelandella piezotolerans
KEGG pathway hpiz00680
Organism: Vreelandella piezotolerans (Prokaryotes > Bacteria > other Gammaproteobacteria > Vreelandella)
Genes are placed on KEGG's reference pathway by orthology. The organism may not use every step.
Class: Metabolism > Energy metabolism

[Serine biosynthesis, glycerate-3P => serine (module M00020, complete in this genome)]
(1) 3-Phospho-D-glycerate => 3-Phosphonooxypyruvate. 3-Phospho-D-glycerate + NAD+ <=> 3-Phosphonooxypyruvate + NADH + H+ (R01513, EC 1.1.1.95). Catalysed by D-3-phosphoglycerate dehydrogenase / 2-oxoglutarate reductase: GYM47_16415, serA (GYM47_16640).
(2) 3-Phosphonooxypyruvate => O-Phospho-L-serine. O-Phospho-L-serine + 2-Oxoglutarate <=> 3-Phosphonooxypyruvate + L-Glutamate (R04173, EC 2.6.1.52). Catalysed by phosphoserine aminotransferase: serC (GYM47_09120).
(3) O-Phospho-L-serine => L-Serine. O-Phospho-L-serine + H2O <=> L-Serine + Orthophosphate (R00582, EC 3.1.3.3). Catalysed by phosphoserine phosphatase: serB (GYM47_11085).

[Formaldehyde assimilation, serine pathway (module M00346, partly present)]
(1) Glycine => L-Serine. 5,10-Methylenetetrahydrofolate + Glycine + H2O <=> Tetrahydrofolate + L-Serine (R00945, EC 2.1.2.1). Catalysed by glycine hydroxymethyltransferase: GYM47_11755, GYM47_05730.
(2) L-Serine => Hydroxypyruvate. L-Serine + Glyoxylate <=> Hydroxypyruvate + Glycine (R00588, EC 2.6.1.45). Catalysed by alanine-glyoxylate transaminase / serine-glyoxylate transaminase / serine-pyruvate transaminase: GYM47_13920.
(3) Hydroxypyruvate => D-Glycerate. D-Glycerate + NAD+ <=> Hydroxypyruvate + NADH + H+ (R01388, EC 1.1.1.29). Catalysed by glycerate dehydrogenase: GYM47_08815.
(4) D-Glycerate => 2-Phospho-D-glycerate. Reaction R08572. No gene is listed for this step.
(5) 2-Phospho-D-glycerate <=> Phosphoenolpyruvate. 2-Phospho-D-glycerate <=> Phosphoenolpyruvate + H2O (R00658, EC 4.2.1.11). Catalysed by enolase 1/2/3: eno (GYM47_03635).
(6) Phosphoenolpyruvate => Oxaloacetate. Orthophosphate + Oxaloacetate <=> H2O + Phosphoenolpyruvate + CO2 (R00345, EC 4.1.1.31). Catalysed by phosphoenolpyruvate carboxylase: ppc (GYM47_10125).
(7) Oxaloacetate => (S)-Malate. (S)-Malate + NAD+ <=> Oxaloacetate + NADH + H+ (R00342, EC 1.1.1.37). Catalysed by malate dehydrogenase: GYM47_11565.
(8) (S)-Malate => L-Malyl-CoA. Reaction R01256. No gene is listed for this step.
(9) L-Malyl-CoA => Glyoxylate. Reaction R00473. No gene is listed for this step.
(10) Glyoxylate => Glycine. Reaction R00588 (GYM47_13920), as in step 2 of module M00346.

[Formaldehyde assimilation, ribulose monophosphate pathway (module M00345, partly present)]
(1) D-Ribulose 5-phosphate + Formaldehyde => D-arabino-Hex-3-ulose 6-phosphate. Reaction R05338. No gene is listed for this step.
(2) D-arabino-Hex-3-ulose 6-phosphate => D-Fructose 6-phosphate. Reaction R05339. No gene is listed for this step.
(3) D-Fructose 6-phosphate => D-Fructose 1,6-bisphosphate. ATP + D-Fructose 6-phosphate <=> ADP + D-Fructose 1,6-bisphosphate (R00756, EC 2.7.1.11). Catalysed by ATP-dependent phosphofructokinase / diphosphate-dependent phosphofructokinase: GYM47_09245.
(4) D-Fructose 1,6-bisphosphate <=> D-Glyceraldehyde 3-phosphate. D-Fructose 1,6-bisphosphate <=> Glycerone phosphate + D-Glyceraldehyde 3-phosphate (R01068, EC 4.1.2.13). Catalysed by fructose-bisphosphate aldolase, class II: GYM47_00275.

[Further reactions]
  Acetate <=> Acetyl phosphate. ATP + Acetate <=> ADP + Acetyl phosphate (R00315, EC 2.7.2.1). Catalysed by acetate kinase: GYM47_04520.
  Acetyl phosphate <=> Acetyl-CoA. Acetyl-CoA + Orthophosphate <=> CoA + Acetyl phosphate (R00230, EC 2.3.1.8). Catalysed by phosphate acetyltransferase: pta (GYM47_04515).
  Acetate <=> Acetyl-CoA. ATP + Acetate + CoA <=> AMP + Diphosphate + Acetyl-CoA (R00235, EC 6.2.1.1). Catalysed by acetyl-CoA synthetase: acs (GYM47_14110), GYM47_06475.
  (2R)-3-Sulfolactate => 3-Sulfopyruvate. (2R)-3-Sulfolactate + NAD+ <=> 3-Sulfopyruvate + NADH + H+ (R07136, EC 1.1.1.37). Catalysed by malate dehydrogenase: GYM47_11565.
  L-Serine => 5,10-Methylenetetrahydromethanopterin. L-Serine + 5,6,7,8-Tetrahydromethanopterin <=> 5,10-Methylenetetrahydromethanopterin + Glycine + H2O (R09099, EC 2.1.2.1). Catalysed by glycine hydroxymethyltransferase: GYM47_11755, GYM47_05730.
  2-Phospho-D-glycerate <=> 3-Phospho-D-glycerate (R01518, EC 5.4.2.11, 5.4.2.12). Catalysed by 2,3-bisphosphoglycerate-independent phosphoglycerate mutase: GYM47_00185; 2,3-bisphosphoglycerate-dependent phosphoglycerate mutase: GYM47_16725.
  Formate => CO2. Formate + NAD+ <=> H+ + CO2 + NADH (R00519, EC 1.17.1.9). Catalysed by formate dehydrogenase major subunit: GYM47_15455, fdhF (GYM47_16400), fdhF (GYM47_06110); formate dehydrogenase iron-sulfur subunit: GYM47_15450, GYM47_16395; formate dehydrogenase subunit delta: GYM47_16410; formate dehydrogenase subunit gamma: GYM47_15445, GYM47_16390; formate dehydrogenase beta subunit: GYM47_06105.
  Pyruvate => Phosphoenolpyruvate. ATP + Pyruvate + H2O <=> AMP + Phosphoenolpyruvate + Orthophosphate (R00199, EC 2.7.9.2). Catalysed by pyruvate, water dikinase: ppsA (GYM47_07870).
  Formaldehyde => Formate. Formaldehyde + NAD+ + H2O <=> Formate + NADH + H+ (R00604, EC 1.2.1.46). Catalysed by glutathione-independent formaldehyde dehydrogenase: fdhA (GYM47_05715).
  S-(Hydroxymethyl)glutathione => S-Formylglutathione. S-(Hydroxymethyl)glutathione + NAD+ <=> S-Formylglutathione + NADH + H+ (R06983, EC 1.1.1.284). Catalysed by S-(hydroxymethyl)glutathione dehydrogenase / alcohol dehydrogenase: GYM47_13230.
  S-Formylglutathione => Formate. S-Formylglutathione + H2O <=> Formate + Glutathione (R00527, EC 3.1.2.12). Catalysed by S-formylglutathione hydrolase: fghA (GYM47_13225).

[Modules complete in this genome]
  Serine biosynthesis, glycerate-3P => serine (M00020)
